# Photosynthesis > photophosphorylation > ATP synthase complex > membrane CF0 subcomplex > subunit b_

Organism: Arabidopsis thaliana
Source: MapMan bin assignment (MapMan store resource 532)

Genes assigned to this bin (1):
- PDE334 (ATPase, F0 complex, subunit B/B', bacterial/chloroplast)

Identifier: 1.1.9.1.3
Parent bin: Photosynthesis > photophosphorylation > ATP synthase complex > membrane CF0 subcomplex
